EMBL GEMs Brenneria goodwinii OBR1: Glyoxylate and dicarboxylate metabolism
Organism: Brenneria goodwinii OBR1
3 reactions and 4 genes.
The model file names no subsystems; reactions are grouped by the subsystem or pathway that their identifiers have in BiGG, VMH, KEGG or MetaCyc, so a group may be only a fragment of its pathway.

reaction | equation | compartment | EC | gene rule | PMID
GLYCTO1: Glycolate oxidase | Glycolate + O2 -> Glyoxylate + Hydrogen peroxide | cytosol | 1.1.3.15 | WP_048638577.1 | -
GLXO1: Glyoxylate oxidase | Glyoxylate + H2O + Nicotinamide adenine dinucleotide -> 2 H+ + Nicotinamide adenine dinucleotide - reduced + Oxalate | cytosol | - | WP_048636962.1 or WP_048637697.1 | -
GLYO1: Glycine oxidase | Glycine + H2O + O2 -> Glyoxylate + Hydrogen peroxide + Ammonium | cytosol | 1.4.3.19, 1.4.3.3 | WP_048638214.1 | -